AMP biosynthesis via de novo pathway in Bifidobacterium choerinum

Class: Purine metabolism. Proteins placed by automatic annotation (unreviewed entries).

Sub-pathway: AMP from IMP
Step 1 of 2: adenylosuccinate synthase (EC 6.3.4.4). Genes: purA (BCHO_0160, A0A087AH30)
  IMP + L-aspartate + GTP = N(6)-(1,2-dicarboxyethyl)-AMP + GDP + phosphate + 2 H(+) [RHEA:15753]
